EMBL GEMs Chryseobacterium piscicola DSM 21068: Glyoxylate Metabolism
Organism: Chryseobacterium piscicola DSM 21068
3 reactions and 1 gene.
The model file names no subsystems; reactions are grouped by the subsystem or pathway that their identifiers have in BiGG, VMH, KEGG or MetaCyc, so a group may be only a fragment of its pathway.

reaction | equation | compartment | EC | gene rule | PMID
Glycerate kinase | ATP + (R)-Glycerate => 3-Phospho-D-glycerate + ADP + H+ | cytosol | 2.7.1.31 | - | -
Glycolate dehydrogenase (NAD) | Glyoxylate + H+ + NADH => Glycolate + NAD+ | cytosol | 1.1.1.79 | WP_076451990.1 | -
Glycolate dehydrogenase (NADP) | Glyoxylate + H+ + NADPH => Glycolate + NADP+ | cytosol | 1.1.1.79 | WP_076451990.1 | -